EMBL GEMs Oceanivirga salmonicida AVG 2115: Nitrogen metabolism
Organism: Oceanivirga salmonicida AVG 2115
4 reactions and 1 gene.
The model file names no subsystems; reactions are grouped by the subsystem or pathway that their identifiers have in BiGG, VMH, KEGG or MetaCyc, so a group may be only a fragment of its pathway.

1. Allantoinase, EC 3.5.2.5
   Allantoin + H2O → Allantoate + H+  (cytosol)

2. Carbamate kinase, EC 2.7.2.2
   ATP + CO2 + Ammonium ⇌ ADP + Carbamoyl phosphate + 2 H+  (cytosol)
   Genes: WP_067142859.1

3. Nitrate reductase (Ubiquinol-8)
   Ubiquinol-8 [cytosol] + Nitrate [periplasm] → Ubiquinone-8 [cytosol] + H2O [periplasm] + Nitrite [periplasm]

4. Oxamate transcarbamoylase, EC 2.1.3.5
   Oxalureate + Phosphate → Carbamoyl phosphate + Oxamate  (cytosol)